MapMan bin: Protein homeostasis > proteolysis > serine-type peptidase activities > S54-class protease (RBL))
Species: Glycine max
Database: MapMan bin assignment (PLAZA 5.0)
Identifier: 19.4.2.6
Parent bin: Protein homeostasis > proteolysis > serine-type peptidase activities

Genes assigned to this bin (31):
Glyma.07G132800, Glyma.14G141900, Glyma.15G047400, LOC100775875, LOC100777370, LOC100777938, LOC100778645, LOC100781449, LOC100781964, LOC100784224, LOC100784671, LOC100790951, LOC100793747, LOC100794217, LOC100798661, LOC100799152, LOC100799282, LOC100801675, LOC100805179, LOC100805186, LOC100805217, LOC100805315, LOC100805745, LOC100808799, LOC100809265,
LOC100813345, LOC100815930, LOC100816495, LOC100816530, LOC100818954, LOC100819148
